One subsystem of EMBL GEMs Amycolatopsis taiwanensis DSM 45107, a genome-scale metabolic model of Amycolatopsis taiwanensis DSM 45107: 3 reactions and 4 genes.
The model file names no subsystems; reactions are grouped by the subsystem or pathway that their identifiers have in BiGG, VMH, KEGG or MetaCyc, so a group may be only a fragment of its pathway.

1. Beta-glucosidase, EC 3.2.1.74
   H2O + Cellobiose => 2 D-Glucose  (cytosol)
   Genes: WP_027946891.1 or WP_084143313.1

2. Alpha glucosidase, EC 3.2.1.20
   H2O + Maltose => 2 D-Glucose  (cytosol)
   Genes: WP_052372049.1

3. Maltose phosphorylase, EC 2.4.1.8
   Maltose + Phosphate => D-Glucose + Beta D Glucose 1 phosphate  (cytosol)
   Genes: WP_027945046.1

Genes: WP_027946891.1, WP_084143313.1, WP_052372049.1, WP_027945046.1

Subsystem: Starch and sucrose metabolism